Thiamine diphosphate biosynthesis in Brachybacterium faecium DSM 4810

Class: Cofactor biosynthesis. Proteins placed by automatic annotation (unreviewed entries).

Sub-pathway: 4-amino-2-methyl-5-diphosphomethylpyrimidine from 5-amino-1-(5-phospho-D-ribosyl)imidazole
Step 2 of 3: hydroxymethylpyrimidine kinase (EC 2.7.1.49); phosphooxymethylpyrimidine kinase (EC 2.7.4.7). Genes: Bfae_08080 (C7M9W8), Bfae_27340 (C7MH55)
  4-amino-5-hydroxymethyl-2-methylpyrimidine + ATP = 4-amino-2-methyl-5-(phosphooxymethyl)pyrimidine + ADP + H(+) [RHEA:23096]
  4-amino-2-methyl-5-(phosphooxymethyl)pyrimidine + ATP = 4-amino-2-methyl-5-(diphosphooxymethyl)pyrimidine + ADP [RHEA:19893]

Sub-pathway: 4-methyl-5-(2-phosphoethyl)-thiazole from 5-(2-hydroxyethyl)-4-methylthiazole
Step 1 of 1: hydroxyethylthiazole kinase (EC 2.7.1.50). Genes: thiM (Bfae_27360, C7MH57)
  5-(2-hydroxyethyl)-4-methylthiazole + ATP = 4-methyl-5-(2-phosphooxyethyl)-thiazole + ADP + H(+) [RHEA:24212]

Sub-pathway: thiamine phosphate from 4-amino-2-methyl-5-diphosphomethylpyrimidine and 4-methyl-5-(2-phosphoethyl)-thiazole
Step 1 of 1: thiamine phosphate synthase (EC 2.5.1.3). Genes: thiE (Bfae_27370, C7MH58)
  4-methyl-5-(2-phosphooxyethyl)-thiazole + 4-amino-2-methyl-5-(diphosphooxymethyl)pyrimidine + H(+) = thiamine phosphate + diphosphate [RHEA:22328]
  2-[(2R,5Z)-2-carboxy-4-methylthiazol-5(2H)-ylidene]ethyl phosphate + 4-amino-2-methyl-5-(diphosphooxymethyl)pyrimidine + 2 H(+) = thiamine phosphate + CO2 + diphosphate [RHEA:47844]
  2-(2-carboxy-4-methylthiazol-5-yl)ethyl phosphate + 4-amino-2-methyl-5-(diphosphooxymethyl)pyrimidine + 2 H(+) = thiamine phosphate + CO2 + diphosphate [RHEA:47848]

Sub-pathway: thiamine diphosphate from thiamine phosphate
Step 1 of 1: thiamine-phosphate kinase (EC 2.7.4.16). Genes: thiL (Bfae_18480, C7MDL0)
  thiamine phosphate + ATP = thiamine diphosphate + ADP [RHEA:15913]

Not placed at a step:
Member: pyridoxal kinase (EC 2.7.1.35). Genes: Bfae_30100 (C7MAA1)
  pyridoxal + ATP = pyridoxal 5'-phosphate + ADP + H(+) [RHEA:10224]
Member: glycine oxidase (EC 1.4.3.19). Genes: Bfae_01740 (C7MFT7)
  glycine + O2 + H2O = glyoxylate + H2O2 + NH4(+) [RHEA:11532]
Member: thiazole synthase (EC 2.8.1.10). Genes: thiG (Bfae_01720, C7MFT5)
  [ThiS sulfur-carrier protein]-C-terminal-Gly-aminoethanethioate + 2-iminoacetate + 1-deoxy-D-xylulose 5-phosphate = [ThiS sulfur-carrier protein]-C-terminal Gly-Gly + 2-[(2R,5Z)-2-carboxy-4-methylthiazol-5(2H)-ylidene]ethyl phosphate + 2 H2O + H(+) [RHEA:26297]
